Glutathione metabolism in Collinsella aerofaciens ERR2230147
Subsystem of AGORA2 Collinsella aerofaciens ERR2230147, a genome-scale metabolic model of Collinsella aerofaciens ERR2230147, version 2.01. It holds 4 reactions and 5 genes.

- L-cysteinylglycine + H2O -> L-cysteine + Glycine in the cytosol. Alanyl Aminopeptidase (Cys-Gly) (EC 3.4.11.1, 3.4.11.2, 3.4.11.23, 3.4.13.-, 3.4.13.18), encoded by (ERR2230147.contigs.RAST.CDS.1321 or ERR2230147.contigs.RAST.CDS.1129) or (ERR2230147.contigs.RAST.CDS.1046 or ERR2230147.contigs.RAST.CDS.1936) or ERR2230147.contigs.RAST.CDS.201.
- ATP + L-cysteine + L-glutamate -> ADP + gamma-L-Glutamyl-L-cysteine + H+ + phosphate in the cytosol. Gamma-Glutamylcysteine Synthetase (EC 6.3.2.2), no gene assigned.
- ATP + gamma-L-Glutamyl-L-cysteine + Glycine -> ADP + Reduced glutathione + H+ + phosphate in the cytosol. Glutathione Synthetase (EC 6.3.2.3), no gene assigned.
- L-cysteinylglycine + L-glutamate -> Reduced glutathione + H2O in the cytosol. Gamma-glutamyltransferase (EC 2.3.2.2), no gene assigned.